One subsystem of EMBL GEMs Grimontia indica AK16, a genome-scale metabolic model of Grimontia indica AK16: 14 reactions and 1 gene.
The model file names no subsystems; reactions are grouped by the subsystem or pathway that their identifiers have in BiGG, VMH, KEGG or MetaCyc, so a group may be only a fragment of its pathway.

- CoA + C10:0-Medium-chain length Polyhydroxyalkanoate. -> (R)-Hydroxydecanoyl-CoA + Medium-chain length Polyhydroxyalkanoate growing. in the cytosol. DPHAPC100, no gene assigned.
- (R)-Hydroxydecanoyl-CoA + Medium-chain length Polyhydroxyalkanoate growing. -> CoA + C10:0-Medium-chain length Polyhydroxyalkanoate. in the cytosol. PHAPC100, encoded by WP_002536330.1.
- (R)-3-Hydroxydodecanoyl-CoA + Medium-chain length Polyhydroxyalkanoate growing. -> CoA + C12:0-Medium-chain length Polyhydroxyalkanoate. in the cytosol. PHAPC120, encoded by WP_002536330.1.
- CoA + C12:0-Medium-chain length Polyhydroxyalkanoate. -> (R)-3-Hydroxydodecanoyl-CoA + Medium-chain length Polyhydroxyalkanoate growing. in the cytosol. DPHAPC120, no gene assigned.
- (R)-Hydroxydodecanoyl-5-en-CoA + Medium-chain length Polyhydroxyalkanoate growing. -> CoA + C12:1-Medium-chain length Polyhydroxyalkanoate. in the cytosol. PHAPC121, encoded by WP_002536330.1.
- CoA + C12:1-Medium-chain length Polyhydroxyalkanoate. -> (R)-Hydroxydodecanoyl-5-en-CoA + Medium-chain length Polyhydroxyalkanoate growing. in the cytosol. DPHAPC121, no gene assigned.
- (R)-3-hydroxytetradecanoyl-coa + Medium-chain length Polyhydroxyalkanoate growing. -> CoA + C14:0-Medium-chain length Polyhydroxyalkanoate. in the cytosol. PHAPC140, encoded by WP_002536330.1.
- CoA + C14:0-Medium-chain length Polyhydroxyalkanoate. -> (R)-3-hydroxytetradecanoyl-coa + Medium-chain length Polyhydroxyalkanoate growing. in the cytosol. DPHAPC140, no gene assigned.
- (R)-3-hydroxy-cis-myristol-7-eoyl-CoA + Medium-chain length Polyhydroxyalkanoate growing. -> CoA + C14:1-Medium-chain length Polyhydroxyalkanoate. in the cytosol. PHAPC141, encoded by WP_002536330.1.
- CoA + C14:1-Medium-chain length Polyhydroxyalkanoate. -> (R)-3-hydroxy-cis-myristol-7-eoyl-CoA + Medium-chain length Polyhydroxyalkanoate growing. in the cytosol. DPHAPC141, no gene assigned.
- (R)-Hydroxyhexanoyl-CoA + Medium-chain length Polyhydroxyalkanoate growing. -> CoA + C6:0-Medium-chain length Polyhydroxyalkanoate in the cytosol. PHAPC60, encoded by WP_002536330.1.
- CoA + C6:0-Medium-chain length Polyhydroxyalkanoate -> (R)-Hydroxyhexanoyl-CoA + Medium-chain length Polyhydroxyalkanoate growing. in the cytosol. DPHAPC60, no gene assigned.
- (R)-Hydroxyoctanoyl-CoA + Medium-chain length Polyhydroxyalkanoate growing. -> CoA + C8:0-Medium-chain length Polyhydroxyalkanoate. in the cytosol. PHAPC80, encoded by WP_002536330.1.
- CoA + C8:0-Medium-chain length Polyhydroxyalkanoate. -> (R)-Hydroxyoctanoyl-CoA + Medium-chain length Polyhydroxyalkanoate growing. in the cytosol. DPHAPC80, no gene assigned.

Subsystem: PHAs Metabolism